EMBL GEMs Methylophaga frappieri JAM7: Transport, extracellular
Organism: Methylophaga frappieri JAM7
15 reactions and 11 genes.
The model file names no subsystems; reactions are grouped by the subsystem or pathway that their identifiers have in BiGG, VMH, KEGG or MetaCyc, so a group may be only a fragment of its pathway.

1. Acetaldehyde reversible transport
   Acetaldehyde [extracellular space] <=> Acetaldehyde [cytosol]
   Genes: none (spontaneous)

2. Benzoate transport (diffusion)
   Benzoate [extracellular space] <=> Benzoate [cytosol]
   Genes: none (spontaneous)

3. Choline transport via proton symport
   Choline [extracellular space] + H+ [extracellular space] <=> Choline [cytosol] + H+ [cytosol]
   Genes: WP_014704403.1

4. CO2 transporter via diffusion
   CO2 [extracellular space] <=> CO2 [cytosol]
   Genes: none (spontaneous)

5. H2O transport via diffusion
   H2O [extracellular space] <=> H2O [cytosol]
   Genes: none (spontaneous)

6. H2St
   Hydrogen sulfide [extracellular space] <=> Hydrogen sulfide [cytosol]
   Genes: none (spontaneous)

7. Potassium reversible transport  via proton symport
   H+ [extracellular space] + Potassium [extracellular space] => H+ [cytosol] + Potassium [cytosol]
   Genes: WP_014704355.1

8. Sodium proton antiporter  HNA is 11
   Sodium [cytosol] + H+ [extracellular space] => H+ [cytosol] + Sodium [extracellular space]
   Genes: WP_014703688.1 or WP_014703690.1 or WP_014703692.1 or WP_014703693.1 or WP_041366566.1

9. Ammonia reversible transport
   Ammonium [extracellular space] <=> Ammonium [cytosol]
   Genes: WP_014704489.1 (can also be spontaneous)

10. NO transport (diffusion)
   Nitric oxide [extracellular space] <=> Nitric oxide [cytosol]

11. O2 transport  diffusion
   O2 [extracellular space] <=> O2 [cytosol]
   Genes: none (spontaneous)

12. Phosphate reversible transport via symport
   H+ [extracellular space] + Phosphate [extracellular space] <=> H+ [cytosol] + Phosphate [cytosol]
   Genes: WP_014704379.1

13. L proline reversible transport via proton symport
   H+ [extracellular space] + L-Proline [extracellular space] <=> H+ [cytosol] + L-Proline [cytosol]
   Genes: WP_014704606.1

14. Spermidine transport out via proton antiport
   Spermidine [cytosol] + H+ [extracellular space] => H+ [cytosol] + Spermidine [extracellular space]
   Genes: WP_041367129.1

15. Xanthosine transport in via proton symport
   H+ [extracellular space] + Xanthosine [extracellular space] <=> H+ [cytosol] + Xanthosine [cytosol]

Genes: WP_014704403.1, WP_014704355.1, WP_014703688.1, WP_014703690.1, WP_014703692.1, WP_014703693.1, WP_041366566.1, WP_014704489.1, WP_014704379.1, WP_014704606.1, WP_041367129.1